CTP biosynthesis via salvage pathway in Thermus oshimai JL-2

Class: Pyrimidine metabolism. Proteins placed by automatic annotation (unreviewed entries).

Sub-pathway: CTP from cytidine
Step 1 of 3: uridine/cytidine kinase (EC 2.7.1.48). Genes: udk (Theos_1395, K7RJ22)
  cytidine + ATP = CMP + ADP + H(+) [RHEA:24674]
  uridine + ATP = UMP + ADP + H(+) [RHEA:16825]
